Hormone signaling - Anopheles darlingi (American malaria mosquito)
KEGG pathway adar04081
Organism: Anopheles darlingi (American malaria mosquito) (Eukaryotes > Animals > Insects > Diptera)
Derived from the reference map by orthology, which does not show that the pathway is active here.
Only part of this genome's gene assignments is listed here.
Class: Environmental Information Processing > Signaling molecules and interaction

Interactions and regulation (reference wiring, genes placed by orthology):
Galphas/Gbeta5/125953305 [GNB1] activates rut group (rut, Adcy2, Ac3, Adcy8, Ac13E).
rut group activates 3',5'-Cyclic AMP.
Galphai/Gbeta5/125953305 [GNB1] inhibits rut group.
Dopamine activates Dop1R1, Dop2R and the complex of Dop1R1 + Dop2R.
Dop2R activates Galphai/Gbeta5/125953305 [GNB1].
Dop1R1 activates Galphas/Gbeta5/125953305 [GNB1].
Dop1R1 activates Galphaq/Gbeta5/125953305 [GNB1].
Dop1R1 binds Dop2R.
Galphai/Gbeta5/125953305 [GNB1] activates Nos.
125953577 [INS] activates 125953549 [INSR].
hop activates Stat92E.
3',5'-Cyclic AMP activates Epac.
Gbeta5/125953305 [GNB1] activates Rho1.
Mad activates Med.
Src64B activates Pi3K92E/Pi3K21B.

Genes:
Pi3K92E (125953404): phosphatidylinositol-4,5-bisphosphate 3-kinase catalytic subunit alpha/beta/delta [K00922; EC 2.7.1.153]
Pi3K21B (125957639): phosphoinositide-3-kinase regulatory subunit alpha/beta/delta [K02649]
Dop1R1 (125952263): dopamine receptor D1 [K04144]
Dop2R (125959234): dopamine receptor D2 [K04145]
Epac (125954709): Rap guanine nucleotide exchange factor 4 [K04351]
hop (125952070): Janus kinase 2 [K04447; EC 2.7.10.2]
Med (125952717): mothers against decapentaplegic homolog 4 [K04501]
Rho1 (125954656): Ras homolog gene family, member A [K04513]
125953577: insulin [K04526]
125953549: insulin receptor [K04527; EC 2.7.10.1]
125953305: guanine nucleotide-binding protein G(I)/G(S)/G(T) subunit beta-1 [K04536]
Gbeta5 (125954556): guanine nucleotide-binding protein subunit beta-5 [K04539]
Galphai (125956573): guanine nucleotide-binding protein G(i) subunit alpha [K04630]
Galphas (125958216): guanine nucleotide-binding protein G(s) subunit alpha [K04632]
Galphaq (125956474): guanine nucleotide-binding protein G(q) subunit alpha [K04634]
Mad (125951823): mothers against decapentaplegic homolog 1 [K04676]
Src64B (125954444): tyrosine-protein kinase Src [K05704; EC 2.7.10.2]
AdipoR (125949531): adiponectin receptor [K07297]
Lkb1 (125951982): serine/threonine-protein kinase 11 [K07298; EC 2.7.11.1]
rut (125948055): adenylate cyclase 1 [K08041; EC 4.6.1.1]
Adcy2 (125956919): adenylate cyclase 2 [K08042; EC 4.6.1.1]
Ac3 (125951336): adenylate cyclase 3 [K08043; EC 4.6.1.1]
Adcy8 (125959653): adenylate cyclase 8 [K08048; EC 4.6.1.1]
Ac13E (125957009): adenylate cyclase 9 [K08049; EC 4.6.1.1]
kar (125952339): MFS transporter, MCT family, solute carrier family 16 (monocarboxylic acid transporters), member 10 [K08187]
Stat92E (125951872): signal transducer and activator of transcription 5B [K11224]
Nos (125950489): nitric-oxide synthase, brain [K13240; EC 1.14.13.39]
tkv (125951347): bone morphogenetic protein receptor type-1B [K13578; EC 2.7.11.30]
